A KEGG organism pathway
Organism: Flagellatimonas centrodinii (Prokaryotes > Bacteria > other Gammaproteobacteria > Flagellatimonas)
Projected from a reference pathway through KEGG orthologs, so not all of it need apply to this organism.

Reactions:
- Succinate semialdehyde => Succinate. Succinate semialdehyde + NAD+ + H2O <=> Succinate + NADH + H+ (R00713, EC 1.2.1.16). Catalysed by succinate-semialdehyde dehydrogenase / glutarate-semialdehyde dehydrogenase: JN531_003520.
- Succinate semialdehyde => Succinate. Succinate semialdehyde + NADP+ + H2O <=> Succinate + NADPH + H+ (R00714, EC 1.2.1.16, 1.2.1.79). Catalysed by succinate-semialdehyde dehydrogenase / glutarate-semialdehyde dehydrogenase: JN531_003520.
- L-Glutamate <=> Ammonia + 2-Oxoglutarate. L-Glutamate + NAD+ + H2O <=> 2-Oxoglutarate + Ammonia + NADH + H+ (R00243, EC 1.4.1.2). Catalysed by glutamate dehydrogenase: JN531_010180.
- L-Glutamate <=> Ammonia + 2-Oxoglutarate. L-Glutamate + NADP+ + H2O <=> 2-Oxoglutarate + Ammonia + NADPH + H+ (R00248, EC 1.4.1.13). Catalysed by glutamate synthase (NADPH) large chain: gltB (JN531_006055); glutamate synthase (NADPH) small chain: JN531_006050.
- L-Glutamine + 2-Oxoglutarate => L-Glutamate. 2 L-Glutamate + NADP+ <=> L-Glutamine + 2-Oxoglutarate + NADPH + H+ (R00114, EC 1.4.1.13). Catalysed by glutamate synthase (NADPH) large chain: gltB; glutamate synthase (NADPH) small chain: JN531_006050.
- L-Glutamate => L-Glutamine. ATP + L-Glutamate + Ammonia <=> ADP + Orthophosphate + L-Glutamine (R00253, EC 6.3.1.2). Catalysed by glutamine synthetase: glnA (JN531_007370).
- L-Glutamine => Ammonia + L-Glutamate. L-Glutamine + H2O <=> L-Glutamate + Ammonia (R00256, EC 6.3.5.5). Catalysed by carbamoyl-phosphate synthase large subunit: carB (JN531_011995); carbamoyl-phosphate synthase small subunit: carA (JN531_011990).
- L-Glutamine => Carbamoyl phosphate. 2 ATP + L-Glutamine + HCO3- + H2O <=> 2 ADP + Orthophosphate + L-Glutamate + Carbamoyl phosphate (R00575, EC 6.3.5.5). Catalysed by carbamoyl-phosphate synthase large subunit: carB; carbamoyl-phosphate synthase small subunit: carA.
- L-Glutamine => D-Glucosamine 6-phosphate. L-Glutamine + D-Fructose 6-phosphate <=> L-Glutamate + D-Glucosamine 6-phosphate (R00768, EC 2.6.1.16). Catalysed by glutamine---fructose-6-phosphate transaminase (isomerizing): glmS (JN531_002965).
- L-Glutamine => 5-Phosphoribosylamine. 5-Phosphoribosylamine + Diphosphate + L-Glutamate <=> L-Glutamine + 5-Phospho-alpha-D-ribose 1-diphosphate + H2O (R01072, EC 2.4.2.14). Catalysed by amidophosphoribosyltransferase: purF (JN531_014840).
- L-Alanine => Pyruvate. L-Alanine + Glyoxylate <=> Pyruvate + Glycine (R00369, EC 2.6.1.44). Catalysed by alanine-glyoxylate transaminase / serine-glyoxylate transaminase / serine-pyruvate transaminase: JN531_015320.
- L-Aspartate <=> Oxaloacetate. L-Aspartate + 2-Oxoglutarate <=> Oxaloacetate + L-Glutamate (R00355, EC 2.6.1.1). Catalysed by aspartate aminotransferase: JN531_001770.
- L-Aspartate => Oxaloacetate. L-Aspartate + H2O + Oxygen <=> Oxaloacetate + Ammonia + Hydrogen peroxide (R00357, EC 1.4.3.16). Catalysed by L-aspartate oxidase: nadB (JN531_015960).
- L-Aspartate <=> L-Asparagine. ATP + L-Aspartate + L-Glutamine + H2O <=> AMP + Diphosphate + L-Asparagine + L-Glutamate (R00578, EC 6.3.5.4). Catalysed by asparagine synthase (glutamine-hydrolysing): JN531_010055.
- L-Aspartate => N6-(1,2-Dicarboxyethyl)-AMP. GTP + IMP + L-Aspartate <=> GDP + Orthophosphate + N6-(1,2-Dicarboxyethyl)-AMP (R01135, EC 6.3.4.4). Catalysed by adenylosuccinate synthase: JN531_011605.
- N6-(1,2-Dicarboxyethyl)-AMP => Fumarate. N6-(1,2-Dicarboxyethyl)-AMP <=> Fumarate + AMP (R01083, EC 4.3.2.2). Catalysed by adenylosuccinate lyase: purB (JN531_014345).
- L-Aspartate => N-Carbamoyl-L-aspartate. Carbamoyl phosphate + L-Aspartate <=> Orthophosphate + N-Carbamoyl-L-aspartate (R01397, EC 2.1.3.2). Catalysed by aspartate carbamoyltransferase catalytic subunit: JN531_000855.
- L-Aspartate => N-(L-Arginino)succinate. ATP + L-Citrulline + L-Aspartate <=> AMP + Diphosphate + N-(L-Arginino)succinate (R01954, EC 6.3.4.5). Catalysed by argininosuccinate synthase: JN531_009625.
- N-(L-Arginino)succinate => Fumarate. N-(L-Arginino)succinate <=> Fumarate + L-Arginine (R01086, EC 4.3.2.1). Catalysed by argininosuccinate lyase: argH (JN531_008530).

The pathway described above: Alanine, aspartate and glutamate metabolism - Flagellatimonas centrodinii
KEGG pathway fce00250
Class: Metabolism > Amino acid metabolism
